# Glycosphingolipid biosynthesis - lacto and neolacto series - Lycium barbarum (goji berry)
KEGG pathway lbb00601
Organism: Lycium barbarum (goji berry) (Eukaryotes > Plants > Eudicots > Nightshade family)
The steps and any description are KEGG's general ones. This genome's genes are matched to them by orthology.
Class: Metabolism > Glycan biosynthesis and metabolism

Reactions
* Paragloboside => IV4Gala-nLc4-Cer. UDP-D-galactose + Paragloboside <=> UDP + IV4Gala-nLc4-Cer (R11375, EC 2.4.1.228). Catalysed by lactosylceramide 4-alpha-galactosyltransferase: 132633805, 132623870, 132606804.
